One subsystem of EMBL GEMs Aminobacterium mobile DSM 12262, a genome-scale metabolic model of Aminobacterium mobile DSM 12262: 20 reactions and 24 genes.
The model file names no subsystems; reactions are grouped by the subsystem or pathway that their identifiers have in BiGG, VMH, KEGG or MetaCyc, so a group may be only a fragment of its pathway.

1. Alcohol dehydrogenase (ethanol, NADP), EC 1.1.1.1, 1.1.1.184, 1.1.1.2
   Ethanol + Nicotinamide adenine dinucleotide phosphate <=> Acetaldehyde + H+ + Nicotinamide adenine dinucleotide phosphate - reduced  (cytosol)
   Genes: WP_024821916.1

2. Enolase, EC 4.2.1.11
   D-Glycerate 2-phosphate <=> H2O + Phosphoenolpyruvate  (cytosol)
   Genes: WP_024822607.1

3. Pyruvate kinase, EC 2.7.1.40
   ADP + H+ + Phosphoenolpyruvate => ATP + Pyruvate  (cytosol)
   Genes: WP_024822448.1

4. Phosphoenolpyruvate synthase, EC 2.7.9.2
   ATP + H2O + Pyruvate => AMP + 2 H+ + Phosphoenolpyruvate + Phosphate  (cytosol)
   Genes: WP_024822417.1

5. Glycine-cleavage complex, EC 1.8.1.4
   Nicotinamide adenine dinucleotide + Dihydrolipolprotein => H+ + Nicotinamide adenine dinucleotide - reduced + Lipoylprotein  (cytosol)
   Genes: WP_024821625.1 or (WP_024821625.1 and WP_024821638.1 and WP_024821639.1 and WP_024821640.1)

6. Hexokinase (D-glucose:ATP), EC 2.7.1.2
   ATP + D-Glucose => ADP + D-Glucose 6-phosphate + H+  (cytosol)
   Genes: WP_024822995.1

7. Glucose-6-phosphate isomerase, EC 5.3.1.9
   D-Glucose 6-phosphate <=> D-Fructose 6-phosphate  (cytosol)
   Genes: WP_024821901.1

8. Phosphofructokinase, EC 2.7.1.11
   ATP + D-Fructose 6-phosphate => ADP + D-Fructose 1,6-bisphosphate + H+  (cytosol)
   Genes: WP_024821778.1

9. Fructose-bisphosphate aldolase, EC 4.1.2.13
   D-Fructose 1,6-bisphosphate <=> Dihydroxyacetone phosphate + Glyceraldehyde 3-phosphate  (cytosol)
   Genes: WP_024821240.1 or WP_024822637.1

10. Triose-phosphate isomerase, EC 5.3.1.1
   Dihydroxyacetone phosphate <=> Glyceraldehyde 3-phosphate  (cytosol)
   Genes: WP_024822340.1

11. Glyceraldehyde-3-phosphate dehydrogenase, EC 1.2.1.59
   Glyceraldehyde 3-phosphate + Nicotinamide adenine dinucleotide + Phosphate <=> 3-Phospho-D-glyceroyl phosphate + H+ + Nicotinamide adenine dinucleotide - reduced  (cytosol)
   Genes: WP_024822341.1

12. Glyceraldehyde-3-phosphate dehydrogenase (NAD(P)+) (phosphorylating), EC 1.2.1.59
   3-Phospho-D-glyceroyl phosphate + H+ + Nicotinamide adenine dinucleotide phosphate - reduced => Glyceraldehyde 3-phosphate + Nicotinamide adenine dinucleotide phosphate + Phosphate  (cytosol)
   Genes: WP_024822341.1

13. Phosphoglycerate kinase, EC 2.7.2.3
   3-Phospho-D-glycerate + ATP <=> 3-Phospho-D-glyceroyl phosphate + ADP  (cytosol)
   Genes: WP_024822340.1

14. Fructose-bisphosphatase, EC 3.1.3.11
   D-Fructose 1,6-bisphosphate + H2O => D-Fructose 6-phosphate + Phosphate  (cytosol)
   Genes: WP_024822164.1 or WP_051461082.1

15. Phosphoglycerate mutase, EC 5.4.2.12
   D-Glycerate 2-phosphate <=> 3-Phospho-D-glycerate  (cytosol)
   Genes: WP_024821749.1 or WP_024821817.1 or WP_024822860.1 or WP_024822971.1

16. 1,4-alpha-glucan branching enzyme (glycogen -> bglycogen), EC 2.4.1.18
   Glycogen => Branching glycogen  (cytosol)
   Genes: WP_024822895.1

17. Glycogen debranching enzyme (bglycogen -> glycogen), EC 2.4.1.18
   Branching glycogen => Glycogen  (cytosol)

18. Glycogen phosphorylase
   Glycogen + Phosphate => D-Glucose 1-phosphate  (cytosol)
   Genes: WP_024822893.1 or WP_024822895.1

19. Glucose-1-phosphate adenylyltransferase, EC 2.7.7.27
   ATP + D-Glucose 1-phosphate + H+ => ADPglucose + Diphosphate  (cytosol)

20. Glycogen synthase (ADPGlc), EC 2.4.1.21
   ADPglucose => ADP + Glycogen + H+  (cytosol)
   Genes: WP_024822892.1

Genes: WP_024821916.1, WP_024822607.1, WP_024821240.1, WP_024822637.1, WP_024822164.1, WP_051461082.1, WP_024822341.1, WP_024821625.1, WP_024821638.1, WP_024821639.1, WP_024821640.1, WP_024822895.1, WP_024822893.1, WP_024822892.1, WP_024822995.1, WP_024821778.1, WP_024821901.1, WP_024822340.1, WP_024821749.1, WP_024821817.1, WP_024822860.1, WP_024822971.1, WP_024822417.1, WP_024822448.1

Subsystem: Glycolysis / Gluconeogenesis